# beta-Lactam resistance - Lachnospiraceae bacterium KM106-2
KEGG pathway lbx01501
Organism: Lachnospiraceae bacterium KM106-2 (Prokaryotes > Bacteria > Clostridia > unclassified Lachnospiraceae)
Derived from the reference map by orthology, which does not show that the pathway is active here.
Class: Human Diseases > Drug resistance: antimicrobial

Interactions and regulation (reference wiring, genes placed by orthology)
* Key: -> activation, -| inhibition, => induced expression, =| repressed expression, --- binding, -+- dissociation, ..> indirect effect, -/- lost interaction, ... state change.
* lbkm_2347 [bla2] -| beta-Lactam antibiotics
* beta-Lactam antibiotics -| lbkm_0008 [mrcA]; lbkm_3011 [acrB]
* beta-Lactam antibiotics -> lbkm_1788 [oppA] group (lbkm_1788 [oppA], lbkm_3608 [oppA], lbkm_1787 [oppB], lbkm_3604 [oppB], lbkm_1786 [oppC], lbkm_3605 [oppC], lbkm_1785 [oppD], lbkm_3606 [oppD], lbkm_0491 [oppF], lbkm_1784 [oppF], lbkm_3607 [oppF], lbkm_3618 [oppF]) (indirect effect)
* lbkm_1788 [oppA] group -> lbkm_1463 [nagZ]/lbkm_2538 [nagZ]/lbkm_4216 [nagZ] (indirect effect)
* lbkm_1463 [nagZ]/lbkm_2538 [nagZ]/lbkm_4216 [nagZ] -| lbkm_1123 [blaI] (indirect effect)

Genes
* lbkm_1463: beta-hexosaminidase [K01207; EC 3.2.1.52]
* lbkm_2538: beta-hexosaminidase [K01207; EC 3.2.1.52]
* lbkm_4216: beta-hexosaminidase [K01207; EC 3.2.1.52]
* lbkm_1123: BlaI family transcriptional regulator, penicillinase repressor [K02171]
* lbkm_0008: multimodular transpeptidase-transglycosylase [K05366; EC 2.4.99.28, 3.4.16.4]
* lbkm_0491: oligopeptide transport ATP-binding protein OppF [K10823]
* lbkm_1784: oligopeptide transport ATP-binding protein OppF [K10823]
* lbkm_3607: oligopeptide transport ATP-binding protein OppF [K10823]
* lbkm_3618: oligopeptide transport ATP-binding protein OppF [K10823]
* lbkm_1788: oligopeptide ABC transporter, periplasmic oligopeptide-binding protein OppA [K15580]
* lbkm_3608: oligopeptide ABC transporter, periplasmic oligopeptide-binding protein OppA [K15580]
* lbkm_1787: oligopeptide transport system permease protein OppB [K15581]
* lbkm_3604: oligopeptide transport system permease protein OppB [K15581]
* lbkm_1786: oligopeptide transport system permease protein OppC [K15582]
* lbkm_3605: oligopeptide transport system permease protein OppC [K15582]
* lbkm_1785: oligopeptide transport ATP-binding protein OppD [K15583]
* lbkm_3606: oligopeptide transport ATP-binding protein OppD [K15583]
* lbkm_2347: hypothetical protein [K17837; EC 3.5.2.6]
* lbkm_3011: multidrug efflux pump [K18138]
